Pathway: Carbon fixation pathways in prokaryotes - Dissulfurispira thermophila
KEGG pathway dtp00720
Organism: Dissulfurispira thermophila (Prokaryotes > Bacteria > Nitrospirota > Dissulfurispira)
Genes are placed on KEGG's reference pathway by orthology. The organism may not use every step.
Class: Metabolism > Energy metabolism

Carbon fixation is an important pathway for autotrophs living in various environments. Plants and cyanobacteria fix CO2 as organic compounds using solar energy mainly by the reductive pentose phosphate cycle (also called Calvin cycle, Calvin-Benson cycle, or Calvin-Benson-Bassham cycle). There are, at least, five additional carbon fixation pathways known to exist in autotrophic bacteria and archaea, which differ in reducing compounds, energy source, and oxygen sensitivity of enzymes. (i) The reductive citric acid cycle (Arnon-Buchanan cycle) is found in microaerophiles and anaerobes, such as green sulfur bacteria. In one complete turn of this cycle, four molecules of CO2 are fixed by the enzymes that are sensitive to oxygen, resulting in the production of one molecule of oxaloacetate, which is itself an intermediate of the cycle. (ii) The reductive acetyl-CoA pathway (Wood-Ljungdahl pathway) is found in strictly anaerobic bacteria and archaea (Proteobacteria, Planctomycetes, Spirochaetes, and Euryarchaeota), some of which are methane-forming. A bifunctional enzyme, carbon monoxide dehydrogenase/acetyl-CoA synthase, catalyzes the reactions from CO2 to CO and from CO2 to a methyl group, and then to generate acetyl-CoA. (iii) The 3-hydroxypropionate bicycle is found in some green non-sulphur bacteria of the family Chloroflexaceae. In one complete turn of this bicycle, three molecules of bicarbonate are converted into one molecule of pyruvate. In addition, this bicycle provides the secondary benefit of useful intermediates for biosynthesis: acetyl-CoA, glyoxylate, and succinyl-CoA. (iv) The hydroxypropionate-hydroxybutyrate cycle is found in aerobic Crenarchaeota, Acidianus, Metallosphaera, and Sulfolobales. Some of the intermediates and the carboxylation reactions are the same as in the 3-hydroxypropionate bicycle. One complete turn of this cycle generates two molecules of acetyl-CoA, one of which is reutilized in the the cycle and the other is removed for cell material biosynthesis. (v) The dicarboxylate-hydroxybutyrate cycle was named after its intermediates: succinate (a kind of dicarboxylate) and hydroxybutyrate. This cycle has been found only in Ignicoccus hospitals, a strictly anaerobic hyperthermophilic archaea. Recent genome study suggests that this cycle may exist in Desulfurococcales (to which Ignicoccus belongs) and Thermoproteales (a taxon close to the origin of archaea). The first half of the cycle, from acetyl-CoA to succinate-CoA, corresponds to the reductive citric acid cycle and the latter half of the cycle, from succinate-CoA to two molecules of acetyl-CoA, corresponds to the hydroxypropionate-hydroxybutyrate cycle.

Reductive acetyl-CoA pathway (Wood-Ljungdahl pathway) (module M00377, complete in this genome)
1. CO2 => CO. CO + H2O + 2 Oxidized ferredoxin <=> CO2 + 2 Reduced ferredoxin + 2 H+ (R07157, EC 1.2.7.4). Catalysed by anaerobic carbon-monoxide dehydrogenase catalytic subunit: cooS (JZK55_05490).
2. From the substrate of step 1: CO2 => Formate. Formate + NADP+ <=> CO2 + NADPH + H+ (R00134, EC 1.17.1.10). Catalysed by formate dehydrogenase (NADP+) alpha subunit: nuoG-1_1 (JZK55_05530), JZK55_11790, fdhA (JZK55_19460).
3. Formate + Tetrahydrofolate => 10-Formyltetrahydrofolate. Tetrahydrofolate + Formate + ATP <=> ADP + Orthophosphate + 10-Formyltetrahydrofolate (R00943, EC 6.3.4.3). Catalysed by formate--tetrahydrofolate ligase: fhs (JZK55_11770).
4. 10-Formyltetrahydrofolate => 5,10-Methenyltetrahydrofolate. 5,10-Methenyltetrahydrofolate + H2O <=> 10-Formyltetrahydrofolate + H+ (R01655, EC 3.5.4.9). Catalysed by methylenetetrahydrofolate dehydrogenase (NADP+) / methenyltetrahydrofolate cyclohydrolase: folD_1 (JZK55_02980), folD_2 (JZK55_05720).
5. 5,10-Methenyltetrahydrofolate => 5,10-Methylenetetrahydrofolate. 5,10-Methylenetetrahydrofolate + NADP+ <=> 5,10-Methenyltetrahydrofolate + NADPH (R01220, EC 1.5.1.5). Catalysed by methylenetetrahydrofolate dehydrogenase (NADP+) / methenyltetrahydrofolate cyclohydrolase: folD_1, folD_2.
6. 5,10-Methylenetetrahydrofolate => 5-Methyltetrahydrofolate. 5-Methyltetrahydrofolate + NAD+ <=> 5,10-Methylenetetrahydrofolate + NADH + H+ (R07168, EC 1.5.1.54). Catalysed by methylenetetrahydrofolate reductase (NADH): metF (JZK55_05740).
7. CO + 5-Methyltetrahydrofolate => Tetrahydrofolate + Acetyl-CoA. 5-Methyltetrahydrofolate + Co(I) corrinoid protein + H+ <=> Methyl-Co(III) corrinoid protein + Tetrahydrofolate (R02289, EC 2.1.1.258). Catalysed by 5-methyltetrahydrofolate corrinoid/iron sulfur protein methyltransferase: JZK55_05450, JZK55_20280. Then: Acetyl-CoA + Co(I) corrinoid protein + H+ <=> CO + Methyl-Co(III) corrinoid protein + CoA (R08433, EC 2.3.1.169). Catalysed by acetyl-CoA synthase: JZK55_05480. Alternatively: Tetrahydrofolate + Acetyl-CoA <=> 5-Methyltetrahydrofolate + CoA + CO (R10243, EC 2.1.1.258, 2.3.1.169). Catalysed by acetyl-CoA decarbonylase/synthase, CODH/ACS complex subunit delta: JZK55_05460; acetyl-CoA decarbonylase/synthase, CODH/ACS complex subunit gamma: JZK55_05470; acetyl-CoA synthase: JZK55_05480; 5-methyltetrahydrofolate corrinoid/iron sulfur protein methyltransferase: JZK55_05450, JZK55_20280.

Reductive citrate cycle (Arnon-Buchanan cycle) (module M00173, partly present)
1. Acetyl-CoA => Pyruvate. 2 Reduced ferredoxin + Acetyl-CoA + CO2 + 2 H+ <=> 2 Oxidized ferredoxin + Pyruvate + CoA (R01196, EC 1.2.7.1, 1.2.7.11). Catalysed by pyruvate ferredoxin oxidoreductase alpha subunit: JZK55_14090; pyruvate ferredoxin oxidoreductase beta subunit: JZK55_14080; pyruvate ferredoxin oxidoreductase delta subunit: JZK55_14100; pyruvate ferredoxin oxidoreductase gamma subunit: JZK55_14110; 2-oxoglutarate/2-oxoacid ferredoxin oxidoreductase subunit alpha: JZK55_04820, JZK55_05350; 2-oxoglutarate/2-oxoacid ferredoxin oxidoreductase subunit beta: JZK55_05340, JZK55_11880.
2. Pyruvate => Phosphoenolpyruvate. ATP + Pyruvate + H2O <=> AMP + Phosphoenolpyruvate + Orthophosphate (R00199, EC 2.7.9.2). Catalysed by pyruvate, water dikinase: JZK55_06340. Alternatively: ATP + Pyruvate + Orthophosphate <=> AMP + Phosphoenolpyruvate + Diphosphate (R00206, EC 2.7.9.1). Catalysed by pyruvate, orthophosphate dikinase: ppdK (JZK55_14800).
3. Phosphoenolpyruvate => Oxaloacetate. Orthophosphate + Oxaloacetate <=> H2O + Phosphoenolpyruvate + CO2 (R00345, EC 4.1.1.31). Catalysed by phosphoenolpyruvate carboxylase: JZK55_02240.
Alternative to steps 2-3: Pyruvate => Oxaloacetate. ATP + Pyruvate + HCO3- <=> ADP + Orthophosphate + Oxaloacetate (R00344, EC 6.4.1.1). Catalysed by pyruvate carboxylase: JZK55_03830.
4. Oxaloacetate => (S)-Malate. (S)-Malate + NAD+ <=> Oxaloacetate + NADH + H+ (R00342, EC 1.1.1.37). Catalysed by malate dehydrogenase: mdh1 (JZK55_10720).
5. (S)-Malate <=> Fumarate. (S)-Malate <=> Fumarate + H2O (R01082, EC 4.2.1.2). Catalysed by fumarate hydratase, class I: JZK55_20270; fumarate hydratase subunit beta: JZK55_20260.
6. Fumarate <=> Succinate. Reaction R02164 or R00402. No gene is listed for this step.
7. Succinate => Succinyl-CoA. Reaction R00405. No gene is listed for this step.
8. Succinyl-CoA => 2-Oxoglutarate. 2 Reduced ferredoxin + Succinyl-CoA + CO2 + 2 H+ <=> 2 Oxidized ferredoxin + 2-Oxoglutarate + CoA (R01197, EC 1.2.7.11, 1.2.7.3). Catalysed by 2-oxoglutarate/2-oxoacid ferredoxin oxidoreductase subunit alpha: JZK55_04820, JZK55_05350; 2-oxoglutarate/2-oxoacid ferredoxin oxidoreductase subunit beta: JZK55_05340, JZK55_11880; 2-oxoglutarate ferredoxin oxidoreductase subunit delta: JZK55_20900; 2-oxoglutarate ferredoxin oxidoreductase subunit gamma: JZK55_11870.
9. 2-Oxoglutarate => Isocitrate. Isocitrate + NADP+ <=> 2-Oxoglutarate + CO2 + NADPH + H+ (R00267, EC 1.1.1.42). Catalysed by isocitrate dehydrogenase: JZK55_08260.
10. Isocitrate => cis-Aconitate. Isocitrate <=> cis-Aconitate + H2O (R01900, EC 4.2.1.3). Catalysed by aconitate hydratase A / 2-methylisocitrate dehydratase: JZK55_03260.
11. cis-Aconitate => Citrate. Citrate <=> cis-Aconitate + H2O (R01325, EC 4.2.1.3). Catalysed by aconitate hydratase A / 2-methylisocitrate dehydratase: JZK55_03260.
12. Citrate => (3S)-Citryl-CoA. Reaction R01322. No gene is listed for this step.
13. (3S)-Citryl-CoA => Oxaloacetate + Acetyl-CoA. Reaction R00354. No gene is listed for this step.

Further reactions
Acetyl-CoA => Malonyl-CoA. ATP + Acetyl-CoA + HCO3- <=> ADP + Orthophosphate + Malonyl-CoA (R00742, EC 6.4.1.2). Catalysed by acetyl-CoA carboxylase, biotin carboxylase subunit: accC1 (JZK55_21220); acetyl-CoA carboxylase carboxyl transferase subunit alpha: accA (JZK55_22820); acetyl-CoA carboxylase carboxyl transferase subunit beta: accD (JZK55_22330); acetyl-CoA carboxylase biotin carboxyl carrier protein: accB (JZK55_21230).
Acetate => Acetyl-CoA. ATP + Acetate + CoA <=> AMP + Diphosphate + Acetyl-CoA (R00235, EC 6.2.1.1). Catalysed by acetyl-CoA synthetase: acsA (JZK55_01020).

Modules complete in this genome
Reductive acetyl-CoA pathway (Wood-Ljungdahl pathway) (M00377)
